Glutamate metabolism in Bacteroides faecis ERR2221133
Subsystem of AGORA2 Bacteroides faecis ERR2221133, a genome-scale metabolic model of Bacteroides faecis ERR2221133, version 2.01. It holds 7 reactions and 15 genes.

reaction | equation | compartment | EC | gene rule | PMID
glutamate racemase | D-Glutamate <=> L-glutamate | cytosol | 5.1.1.3 | ERR2221133.contigs.RAST.CDS.2923 | -
Glutamine Synthetase | ATP + L-glutamate + Ammonium => ADP + L-glutamine + proton + hydrogenphosphate | cytosol | 6.3.1.2 | (ERR2221133.contigs.RAST.CDS.2492 or ERR2221133.contigs.RAST.CDS.4395) or ERR2221133.contigs.RAST.CDS.3750 | -
glutaminase | L-glutamine + Water => L-glutamate + Ammonium | cytosol | 1.4.1.13, 1.4.7.1, 3.5.1.2, 3.5.1.38, 4.3.3.6, 6.3.4.2, 6.3.5.2, 6.3.5.4, 6.3.5.5 | (ERR2221133.contigs.RAST.CDS.1839 or ERR2221133.contigs.RAST.CDS.3529) or ERR2221133.contigs.RAST.CDS.2004 | -
Glutamate Decarboxylase | L-glutamate + proton => 4-Aminobutanoate + Carbon dioxide | cytosol | 4.1.1.15 | ERR2221133.contigs.RAST.CDS.1838 | -
glutamate dehydrogenase (NAD) | L-glutamate + Water + Nicotinamide adenine dinucleotide => 2-Oxoglutarate + proton + Nicotinamide adenine dinucleotide - reduced + Ammonium | cytosol | 1.4.1.4 | ERR2221133.contigs.RAST.CDS.3647 or ERR2221133.contigs.RAST.CDS.3642 | -
glutamate dehydrogenase (NADP) | L-glutamate + Water + Nicotinamide adenine dinucleotide phosphate <=> 2-Oxoglutarate + proton + Nicotinamide adenine dinucleotide phosphate - reduced + Ammonium | cytosol | 1.4.1.4 | ERR2221133.contigs.RAST.CDS.3642 | -
L-Glutamate:NADP+ oxidoreductase (transaminating) | 2 L-glutamate + Nicotinamide adenine dinucleotide phosphate <=> 2-Oxoglutarate + L-glutamine + proton + Nicotinamide adenine dinucleotide phosphate - reduced | cytosol | 1.4.1.13 | (ERR2221133.contigs.RAST.CDS.2480 or ERR2221133.contigs.RAST.CDS.2449 or ERR2221133.contigs.RAST.CDS.1896 or ERR2221133.contigs.RAST.CDS.2979) and ERR2221133.contigs.RAST.CDS.2481 | -